A KEGG organism pathway
Organism: Pseudoxanthomonas mexicana (Prokaryotes > Bacteria > other Gammaproteobacteria > Pseudoxanthomonas)
Derived from the reference map by orthology, which does not show that the pathway is active here.

Genes
H4W19_15655: TolC family outer membrane protein [K12340]
gspD (H4W19_16680): type II secretion system secretin GspD [K02453]
H4W19_16635: type II secretion system F family protein [K02455]
gspG (H4W19_16640): type II secretion system major pseudopilin GspG [K02456]
H4W19_16645: GspH/FimT family pseudopilin [K02457]
H4W19_16650: prepilin-type N-terminal cleavage/methylation domain-containing protein [K02458]
H4W19_16655: prepilin-type N-terminal cleavage/methylation domain-containing protein [K02459]
H4W19_16660: general secretion pathway protein GspK [K02460]
H4W19_16665: PilN domain-containing protein [K02461]
H4W19_16670: type II secretion system protein M [K02462]
gspE (H4W19_16615): type II secretion system ATPase GspE [K02454; EC 7.4.2.8]
secD (H4W19_08100): protein translocase subunit SecD [K03072]
secF (H4W19_08095): protein translocase subunit SecF [K03074]
secE (H4W19_17895): preprotein translocase subunit SecE [K03073]
secG (H4W19_06775): preprotein translocase subunit SecG [K03075]
secY (H4W19_18060): preprotein translocase subunit SecY [K03076]
yajC (H4W19_08105): preprotein translocase subunit YajC [K03210]
yidC (H4W19_13120): membrane protein insertase YidC [K03217]
secA (H4W19_09370): preprotein translocase subunit SecA [K03070; EC 7.4.2.8]
ftsY (H4W19_08195): signal recognition particle-docking protein FtsY [K03110]
secB (H4W19_13795): protein-export chaperone SecB [K03071]
ffh (H4W19_07435): signal recognition particle protein [K03106; EC 3.6.5.4]
tatA (H4W19_12410): Sec-independent protein translocase subunit TatA [K03116]
tatB (H4W19_12415): twin-arginine translocase subunit TatB [K03117]
tatC (H4W19_12420): twin-arginine translocase subunit TatC [K03118]
H4W19_16295: transglycosylase SLT domain-containing protein [K03194]
H4W19_16300: TrbC/VirB2 family protein [K03197]
H4W19_16305: VirB3 family type IV secretion system protein [K03198]
H4W19_16280: TrbG/VirB9 family P-type conjugative transfer protein [K03204]
H4W19_16320: type IV secretion system protein [K03201]
H4W19_16275: type IV secretion system protein [K03203]
H4W19_16285: TrbI/VirB10 family protein [K03195]
H4W19_16310: VirB4 family type IV secretion/conjugal transfer ATPase [K03199; EC 7.4.2.8]
virB11 (H4W19_16290): P-type DNA transfer ATPase VirB11 [K03196; EC 7.4.2.8]
H4W19_16260: type IV secretory system conjugative DNA transfer family protein [K03205; EC 7.4.2.8]

The pathway described above: Bacterial secretion system - Pseudoxanthomonas mexicana
KEGG pathway pmex03070
Class: Environmental Information Processing > Membrane transport

Gram-negative bacteria secrete a wide range of proteins whose functions include biogenesis of organelles, such as pilli and flagella, nutrient acquisition, virulence, and efflux of drugs and other toxins. Six distinct secretion systems have been shown to mediate protein export through the inner and outer membranes of Gram-negative bacteria. These pathways are highly conserved throughout the Gram-negative bacterial species. In Gram-positive bacteria, secreted proteins are commonly translocated across the single membrane by the Sec pathway or the two-arginine (Tat) pathway.
